Reactions with no subsystem in Saccharomyces cerevisiae S288C (part 2 of 12)
Subsystem of mitoYeastGEM (mitoYeast-GEM), a genome-scale metabolic model of Saccharomyces cerevisiae S288C. It holds 1947 reactions and 437 genes.

- H+ + 3-oxopropanoate → acetaldehyde + CO2 in the cytoplasm. 3-oxopropanoate carboxy-lyase (EC 4.1.1.-, 4.2.1.155), no gene assigned. KEGG R06973; MetaNetX MNXR110693. NOTES: metabolites observed in metabolomics data (PR #156)
- H+ [extracellular] + 2-aminobutanoate [extracellular] ⇌ H+ [cytoplasm] + 2-aminobutanoate [cytoplasm]. 2-aminobutyrate transport, no gene assigned. NOTES: added after the Biolog update (PR #149); 2-aminobutanoate_N Source
- H2O + N-(4-oxoglutarate)-L-cysteinylglycine ⇌ 2-oxoglutarate + L-cysteinylglycine in the mitochondrion. Deaminated glutathione amidase (dGSH amidase) (EC 3.5.1.-) (Nitrilase homolog 1), encoded by NIT2 [YJL126W]. KEGG R12024. NOTES: added after new annotation (PR #142)
- 2-oxoglutarate + H+ + NADH + L-glutamine → 2 L-glutamate + NAD in the mitochondrion. L-glutamate:NAD+ oxidoreductase (transaminating) (EC 1.4.1.14), encoded by GLT1 [YDL171C]. KEGG R00093.
- Arg-tRNA(Arg) + Protein ⇌ H+ + tRNA(Arg) + L-Arginyl-protein in the cytoplasm. L-arginyl-tRNA(Arg):protein arginyltransferase (EC 2.3.2.8), encoded by ATE1 [YGL017W]. KEGG R03862; MetaNetX MNXR108483. NOTES: added after new annotation (PR #142)
- H2O + D-tyrosyl-tRNA(Tyr) ⇌ H+ + tRNA(Tyr) + D-tyrosine in the cytoplasm. D-aminoacyl-tRNA deacylase (DTD) (EC 3.1.1.96) (D-tyrosyl-tRNA(Tyr) deacylase) (Gly-tRNA(Ala) deacylase) (EC 3.1.1.-), encoded by DTD1 [YDL219W]. NOTES: added after new annotation (PR #142)
- ATP + L-proline + tRNA(Pro) → AMP + diphosphate + Pro-tRNA(Pro) in the mitochondrion. L-proline:tRNA(Pro) ligase (AMP-forming) (EC 6.1.1.15), encoded by AIM10 [YER087W]. KEGG R03661; MetaNetX MNXR103208. NOTES: added after new annotation (PR #142)
- ATP + L-serine + tRNA(Ser) → AMP + diphosphate + Ser-tRNA(Ser) in the mitochondrion. seryl-tRNA synthetase (EC 6.1.1.11), encoded by DIA4 [YHR011W]. KEGG R03662.
- ATP + L-glutamine + tRNA(Gln) → AMP + diphosphate + Gln-tRNA(Gln) in the mitochondrion. L-Glutamine:tRNA(Gln) ligase (AMP-forming) (EC 6.1.1.18), encoded by GLN4 [YOR168W]. KEGG R03652.
- 2 S-adenosyl-L-methionine + (sulfur carrier)-SH + dethiobiotin + 2 reduced ferredoxin → 2 L-methionine + (sulfur carrier)-H + 2 5'-Deoxyadenosine + biotin + 2 oxidized ferredoxin in the mitochondrion. dethiobiotin:sulfur sulfurtransferase (EC 2.8.1.6), encoded by BIO2 [YGR286C].
- 2 S-adenosyl-L-methionine + Protein N6-(octanoyl)lysine + 2 Sulfur donor ⇌ 2 L-methionine + Protein N6-(lipoyl)lysine + 2 5'-Deoxyadenosine in the mitochondrion. protein N6-(octanoyl)lysine:sulfur sulfurtransferase (EC 2.8.1.8), encoded by LIP5 [YOR196C]. KEGG R07767; MetaNetX MNXR111355. NOTES: added after new annotation (PR #142)
- Apoprotein + Lipoyl-[acp] ⇌ ACP1 + Protein N6-(lipoyl)lysine in the mitochondrion. lipoyl-[acp]:protein N6-lipoyltransferase (EC 2.3.1.181), encoded by LIP2 [YLR239C]. KEGG R07769; MetaNetX MNXR111357. NOTES: added after new annotation (PR #142)
- biotin [cytoplasm] ⇌ biotin [mitochondrion]. biotin transport, no gene assigned.
- 4 H+ + 2 S-adenosyl-L-methionine + 2 oxidized ferredoxin + [4Fe-4S] iron-sulfur cluster + octanoate (protein bound) → 2 L-methionine + 4 iron(3+) + 2 hydrogen sulfide + 2 5'-Deoxyadenosine + 2 reduced ferredoxin + lipoate (protein bound) in the mitochondrion. protein N6-(octanoyl)lysine:sulfur sulfurtransferase (EC 2.8.1.8), encoded by LIP5 [YOR196C]. KEGG R07767; MetaNetX MNXR111356. NOTES: added after new annotation (PR #142)
- heme o + oxygen + 2 reduced ferredoxin → H2O + heme a + 2 oxidized ferredoxin in the mitochondrion. heme O monooxygenase (EC 1.18.1.6), encoded by COX15 [YER141W] and ARH1 [YDR376W] and YAH1 [YPL252C]. MetaNetX MNXR100595.
- heme a [mitochondrion] ⇌ heme a [cytoplasm]. heme a transport, no gene assigned.
- 5.39384e-05 ferroheme b [mitochondrion] + 4.05985e-07 siroheme [cytoplasm] + 7.23162e-05 heme a [cytoplasm] + 1.67674e-05 [2Fe-2S] iron-sulfur cluster [mitochondrion] + 3.3969e-05 [4Fe-4S] iron-sulfur cluster [mitochondrion] + 4.73631e-06 [3Fe-4S] iron-sulfur cluster [mitochondrion] + 1.93151e-06 [2Fe-2S] iron-sulfur cluster [cytoplasm] + 1.7835e-05 [4Fe-4S] iron-sulfur cluster [cytoplasm] + 1.07766e-05 lipoate (protein bound) [mitochondrion] + 1.68356e-05 biotin (protein bound) [cytoplasm] → prosthetic groups [cytoplasm]. prosthetic groups pseudoreaction, no gene assigned.
- NADPH + 2 oxidized ferredoxin → H+ + NADP(+) + 2 reduced ferredoxin in the mitochondrion. adrenodoxin:NADP+ oxidoreductase (EC 1.18.1.6), encoded by ARH1 [YDR376W] and YAH1 [YPL252C]. KEGG R10159.
- 4 H+ + 2 reduced ferredoxin + (Isa scaffold complex)-(Grx5)2-[2Fe2S]2 → 2 oxidized ferredoxin + 2 (Grx5 transfer protein)-SH + (Isa scaffold complex)-[4Fe4S] in the mitochondrion. [4Fe-4S] iron-sulfur cluster reduction, encoded by GRX5 [YPL059W] and ISA1 [YLL027W] and ISA2 [YPR067W] and IBA57 [YJR122W].
- ATP + 2 glutathione + H2O + ISU scaffold protein-[2Fe-2S] + 2 (Grx5 transfer protein)-SH → ADP + H+ + phosphate + 2 R-S-glutathione + ISU scaffold protein + (Grx5 transfer protein dimer)-[2Fe-2S] in the mitochondrion. [2Fe-2S] iron-sulfur cluster transfer, encoded by JAC1 [YGL018C] and SSQ1 [YLR369W] and GRX5 [YPL059W] and MGE1 [YOR232W].
- glutathione + RX ⇌ HX + R-S-glutathione in the mitochondrion. Glutathione S-transferase 1 (EC 2.5.1.18) (GST-I), encoded by GTT2 [YLL060C]. KEGG R03522; MetaNetX MNXR108227. NOTES: added after new annotation (PR #142)
- 4 H+ + 2 R-S-glutathione + (Grx5 transfer protein dimer)-[2Fe-2S] → 2 glutathione + 2 (Grx5 transfer protein)-SH + [2Fe-2S] iron-sulfur cluster in the mitochondrion. [2Fe-2S] iron-sulfur cluster release, encoded by GRX5 [YPL059W].
- 2 glutathione + hydrogen peroxide ⇌ glutathione disulfide + 2 H2O in the mitochondrion. glutathione peroxidase, mitochondria, encoded by GRX2 [YDR513W]. KEGG R00274; MetaNetX MNXR100446.
- ATP [mitochondrion] + H2O [mitochondrion] + [2Fe-2S] iron-sulfur cluster [mitochondrion] → ADP [mitochondrion] + H+ [mitochondrion] + phosphate [mitochondrion] + [2Fe-2S] iron-sulfur cluster [cytoplasm]. [2Fe-2S] iron-sulfur cluster transport, encoded by ATM1 [YMR301C].
- 4 R-S-glutathione + 2 (Grx5 transfer protein dimer)-[2Fe-2S] + (Isa saffold complex)-SH → 4 glutathione + 2 (Grx5 transfer protein)-SH + (Isa scaffold complex)-(Grx5)2-[2Fe2S]2 in the mitochondrion. [2Fe-2S] iron-sulfur cluster transfer 2, encoded by GRX5 [YPL059W] and ISA1 [YLL027W] and ISA2 [YPR067W] and IBA57 [YJR122W].
- 4 H+ + (Isa scaffold complex)-[4Fe4S] → (Isa saffold complex)-SH + [4Fe-4S] iron-sulfur cluster in the mitochondrion. [4Fe-4S] iron-sulfur cluster release, encoded by ISA1 [YLL027W] and ISA2 [YPR067W] and IBA57 [YJR122W].
- [4Fe-4S] iron-sulfur cluster → iron(2+) + [3Fe-4S] iron-sulfur cluster in the mitochondrion. [3Fe-4S] iron-sulfur cluster synthesis, no gene assigned.
- ATP [mitochondrion] + H2O [mitochondrion] + [4Fe-4S] iron-sulfur cluster [mitochondrion] → ADP [mitochondrion] + H+ [mitochondrion] + phosphate [mitochondrion] + [4Fe-4S] iron-sulfur cluster [cytoplasm]. [4Fe-4S] iron-sulfur cluster transport, encoded by ATM1 [YMR301C].
- NADPH [cytoplasm] + 2 iron(3+) [vacuole] ⇌ H+ [cytoplasm] + 2 iron(2+) [cytoplasm] + NADP(+) [cytoplasm]. Fe(II):NADP+ oxidoreductase (EC 1.16.1.7), encoded by FRE6 [YLL051C]. KEGG R09541; MetaNetX MNXR112960. NOTES: added after new annotation (PR #142)
- 3.04e-05 iron(2+) + 0.00363 potassium + 0.00397 sodium + 0.02 sulphate + 0.00129 chloride + 0.00273 Mn(2+) + 0.000748 Zn(2+) + 0.000217 Ca(2+) + 0.00124254 Mg(2+) + 0.000659 Cu2(+) → ion in the cytoplasm. ion pseudoreaction, no gene assigned. NOTES:added for BiomassUpdate (PR #174)
- NADP(+) + pyridoxine ⇌ H+ + NADPH + pyridoxal in the cytoplasm. Pyridoxine:NADP+ 4-oxidoreductase (EC 1.1.1.65), encoded by YPR127W. KEGG R01708; MetaNetX MNXR103366. NOTES: added after new annotation (PR #142)
- ATP + pyridoxal → ADP + H+ + pyridoxal 5'-phosphate in the cytoplasm. pyridoxal kinase, encoded by BUD17 [YNR027W]. MetaNetX MNXR103361.
- H+ + NADPH + L-xylulose ⇌ NADP(+) + xylitol in the cytoplasm. Xylitol:NADP+ 4-oxidoreductase (L-xylulose-forming) (EC 1.1.1.10), no gene assigned. KEGG R01904; MetaNetX MNXR105265. NOTES: added after the Biolog update (PR #149); rhea:17025;D-arabinose_C Source
- NADP(+) + (R)-2,3-dihydroxy-3-methylbutanoate ⇌ H+ + NADPH + 3-hydroxy-3-methyl-2-oxobutanoate in the cytoplasm. (R)-2,3-Dihydroxy-3-methylbutanoate:NADP+ oxidoreductase (isomerizing) (EC 1.1.1.86), no gene assigned. KEGG R04440; MetaNetX MNXR100904. NOTES: metabolites observed in metabolomics data (PR #156)
- NADP(+) [cytoplasm] ⇌ NADP(+) [mitochondrial intermembrane space]. NADP(+) passive transport, no gene assigned.
- xylitol [extracellular] ⇌ xylitol [cytoplasm]. xylitol transport, no gene assigned. MetaNetX MNXR105264.
- phosphate [mitochondrion] + succinate [cytoplasm] → phosphate [cytoplasm] + succinate [mitochondrion]. succinate transport, encoded by DIC1 [YLR348C]. MetaNetX MNXR104626.
- FADH2 + fumarate ⇌ FAD + succinate in the mitochondrion. fumarate reductase (EC 1.3.1.6), encoded by FRD1 [YEL047C]. KEGG R00408; MetaNetX MNXR99636.
- NAD + succinate ⇌ fumarate + H+ + NADH in the mitochondrion. succinate:NAD+ oxidoreductase (EC 1.3.1.6), encoded by OSM1 [YJR051W]. KEGG R00402; MetaNetX MNXR106516. NOTES: added after new annotation (PR #142)
- fumarate [mitochondrion] + succinate [cytoplasm] → fumarate [cytoplasm] + succinate [mitochondrion]. succinate-fumarate transport, encoded by SFC1 [YJR095W]. MetaNetX MNXR104633.
- fumarate [extracellular] ⇌ fumarate [cytoplasm]. formate transport, no gene assigned. MetaNetX MNXR99715.
- succinate [extracellular] ⇌ succinate [cytoplasm]. succinate transport, no gene assigned. MetaNetX MNXR104619.
- H2O + O-succinyl-L-homoserine ⇌ 2-oxobutanoate + ammonium + H+ + succinate in the cytoplasm. O-Succinyl-L-homoserine succinate-lyase (deaminating; 2-oxobutanoate-forming) (EC 2.5.1.48), encoded by HSU1 [YLL058W] or YML082W. KEGG R00999; MetaNetX MNXR104384. NOTES: added after new annotation (PR #142)
- 2-oxobutanoate [cytoplasm] ⇌ 2-oxobutanoate [mitochondrion]. 2-oxobutanoate transporter, no gene assigned. MetaNetX MNXR94814.
- hydrogen sulfide + O-succinyl-L-homoserine ⇌ L-homocysteine + succinate in the cytoplasm. O4-succinyl-L-homoserine:hydrogen sulfide S-(3-amino-3-carboxypropyl)transferase; O-succinyl-L-homoserine succinate-lyase (adding hydrogen sulfide) (EC 2.5.1.-, 2.5.1.48), encoded by STR2 [YJR130C] or HSU1 [YLL058W] or YML082W. KEGG R01288; MetaNetX MNXR104382. NOTES: added after the Biolog update (PR #149); rhea:27826;L-methionine_N Source
- 4-hydroxybenzoyl-CoA + H2O → 4-hydroxybenzoate + CoA + H+ in the mitochondrion. 4-hydroxybenzoate formation, no gene assigned. KEGG R01301; MetaNetX MNXR95011.
- 4-hydroxybenzoate [cytoplasm] ⇌ 4-hydroxybenzoate [mitochondrion]. 4-hydroxybenzoate transport, no gene assigned. MetaNetX MNXR95013.
- 4-diphospho-1D-myo-inositol pentakisphosphate + H2O ⇌ 2 H+ + myo-inositol hexakisphosphate + phosphate in the cytoplasm. 4PP-IP5 depyrophosphorylation to IP6 (EC 2.7.4.21, 2.7.4.24, 3.6.1.52, 3.6.1.60), encoded by VIP1 [YLR410W] or DDP1 [YOR163W]. KEGG R05779; MetaNetX MNXR103044.
- 6-diphospho-1D-myo-inositol pentakisphosphate + H2O ⇌ 2 H+ + myo-inositol hexakisphosphate + phosphate in the cytoplasm. 6PP-IP5 depyrophosphorylation to IP6 (EC 2.7.4.21, 2.7.4.24, 3.6.1.52, 3.6.1.60), encoded by VIP1 [YLR410W] or DDP1 [YOR163W]. KEGG R05779; MetaNetX MNXR103044.
- myo-inositol hexakisphosphate [cytoplasm] ⇌ myo-inositol hexakisphosphate [nucleus]. inositol hexakisphosphate transport, no gene assigned. MetaNetX MNXR101585.
- myo-inositol hexakisphosphate [extracellular] ⇌ myo-inositol hexakisphosphate [cytoplasm]. myo-inositol phosphate transport via diffusion (extracellular to periplasm), no gene assigned. MetaNetX MNXR101585. NOTES: added after the Biolog update (PR #149); seed:rxn08925;myo-inositol hexakisphosphate_P Source
- 5-diphospho-1D-myo-inositol pentakisphosphate + H2O → 2 H+ + myo-inositol hexakisphosphate + phosphate in the cytoplasm. 5-diphosphoinositol-1,2,3,4,6-pentakisphosphate diphosphohydrolase (EC 3.6.1.52, 3.6.1.60), encoded by DDP1 [YOR163W]. KEGG R05779; MetaNetX MNXR103044.
- S-methyl-5-thio-alpha-D-ribose 1-phosphate ⇌ S-methyl-5-thio-D-ribulose 1-phosphate in the cytoplasm. 5-methylthioribose-1-phosphate isomerase, encoded by MRI1 [YPR118W]. KEGG R04420; MetaNetX MNXR101759.
- S-methyl-5-thio-D-ribulose 1-phosphate → 5-(methylsulfanyl)-2,3-dioxopentyl phosphate + H2O in the cytoplasm. 5-methylthio-5-deoxy-D-ribulose 1-phosphate dehydratase, encoded by MDE1 [YJR024C]. KEGG R07392; MetaNetX MNXR101445.
- 5-diphospho-1D-myo-inositol pentakisphosphate + 2 H+ + phosphate ⇌ 4,5-bis(diphospho)-1D-myo-inositol tetrakisphosphate + H2O in the cytoplasm. 5PP-IP5 pyrophosphorylation to 4,5-PP2-IP4 (EC 2.7.4.21, 2.7.4.24), encoded by VIP1 [YLR410W].
- 5-diphospho-1D-myo-inositol pentakisphosphate + 2 H+ + phosphate ⇌ 5,6-bis(diphospho)-1D-myo-inositol tetrakisphosphate + H2O in the cytoplasm. 5PP-IP5 pyrophosphorylation to 5,6-PP2-IP4 (EC 2.7.4.21, 2.7.4.24), encoded by VIP1 [YLR410W].
- 5,6-bis(diphospho)-1D-myo-inositol tetrakisphosphate + 3 H2O → 6 H+ + myo-inositol 1,3,4,5,6-pentakisphosphate + 3 phosphate in the cytoplasm. diphosphoinositol-1,3,4,6-tetrakisphosphate diphosphohydrolase (EC 3.6.1.52, 3.6.1.60), encoded by DDP1 [YOR163W].
- myo-inositol 1,3,4,5,6-pentakisphosphate [cytoplasm] ⇌ myo-inositol 1,3,4,5,6-pentakisphosphate [nucleus]. 1D-myo-inositol 1,3,4,5,6-pentakisphosphate diffusion, no gene assigned. MetaNetX MNXR125284.
- CoA + H2O + Apo-[acyl-carrier-protein] → adenosine 3',5'-bismonophosphate + ACP1 in the mitochondrion. acyl carrier protein synthetase (EC 2.7.8.7), encoded by PPT2 [YPL148C]. KEGG R01625; MetaNetX MNXR95402.
- adenosine 3',5'-bismonophosphate [cytoplasm] ⇌ adenosine 3',5'-bismonophosphate [mitochondrion]. adenosine 3',5'-bisphosphate transport, no gene assigned. MetaNetX MNXR102382.
- geranylgeranyl diphosphate + isopentenyl diphosphate → diphosphate + pentaprenyl diphosphate in the cytoplasm. geranylgeranyltranstransferase, no gene assigned. KEGG R07475; MetaNetX MNXR100137.
- pentaprenyl diphosphate [cytoplasm] ⇌ pentaprenyl diphosphate [mitochondrion]. pentaprenyl diphosphate transport, no gene assigned. MetaNetX MNXR102483.
- CoA + L-2-amino-3-oxobutanoate → acetyl-CoA + L-glycine in the cytoplasm. glycine C-acetyltransferase, no gene assigned. KEGG R00371; MetaNetX MNXR100313.
- hydrogen peroxide + TRX3 → 2 H2O + TRX3 disulphide in the mitochondrion. hydrogen peroxide reductase (thioredoxin) (EC 1.11.1.15), encoded by PRX1 [YBL064C] and TRX3 [YCR083W].
- H2O + L-asparagine → ammonium + L-aspartate in the extracellular. L-asparaginase (EC 3.5.1.1), encoded by ASP3-1 [YLR155C] or ASP3-2 [YLR157C] or ASP3-3 [YLR158C] or ASP3-4 [YLR160C]. MetaNetX MNXR96056.
- (S)-lactaldehyde + H2O + NAD → (S)-lactate + 2 H+ + NADH in the cytoplasm. lactaldehyde dehydrogenase, encoded by GRE2 [YOL151W]. KEGG R01446; MetaNetX MNXR101018.
- (S)-lactate [cytoplasm] ⇌ (S)-lactate [mitochondrion]. L-lactate transport, encoded by JEN1 [YKL217W]. MetaNetX MNXR100999.
- (S)-lactate [cytoplasm] ⇌ (S)-lactate [mitochondrial intermembrane space]. (S)-lactate passive transport, no gene assigned.
- (S)-lactate + 2 ferricytochrome c → 2 ferrocytochrome c + 2 H+ + pyruvate in the mitochondrial intermembrane space. (S)-Lactate:ferricytochrome-c 2-oxidoreductase (EC 1.1.2.3), encoded by (CYC7 [YEL039C] and CYB2 [YML054C]) or (CYC1 [YJR048W] and CYB2 [YML054C]). KEGG R00196.
- Apocytochrome c + ferroheme b ⇌ ferrocytochrome c in the mitochondrial intermembrane space. Cytochrome c apocytochrome-c-lyase (EC 4.4.1.17), encoded by CYC3 [YAL039C] or CYT2 [YKL087C]. KEGG R02480.
- 2 ferrocytochrome c + hydrogen peroxide → 2 ferricytochrome c + 2 H2O in the mitochondrial intermembrane space. ferrocytochrome-c:hydrogen-peroxide oxidoreductase (EC 1.11.1.5), encoded by (CYC7 [YEL039C] and CCP1 [YKR066C]) or (CYC1 [YJR048W] and CCP1 [YKR066C]). KEGG R00017.
- 1.2647 H+ [mitochondrion] + 0.001 oxygen [cytoplasm] + 1.998 ferricytochrome c [mitochondrial intermembrane space] + 0.999 ubiquinol-6 [mitochondrial membrane] → 1.998 ferrocytochrome c [mitochondrial intermembrane space] + 2.5295 H+ [mitochondrial intermembrane space] + 0.999 ubiquinone-6 [mitochondrial membrane] + 0.001 superoxide [mitochondrial intermembrane space]. ubiquinol:ferricytochrome c reductase (EC 1.10.2.2), encoded by (COB [Q0105] and COR1 [YBL045C] and QCR7 [YDR529C] and RIP1 [YEL024W] and CYC7 [YEL039C] and QCR6 [YFR033C] and QCR9 [YGR183C] and QCR10 [YHR001W-A] and QCR8 [YJL166W] and CYT1 [YOR065W] and QCR2 [YPR191W]) or (COB [Q0105] and COR1 [YBL045C] and QCR7 [YDR529C] and RIP1 [YEL024W] and QCR6 [YFR033C] and QCR9 [YGR183C] and QCR10 [YHR001W-A] and QCR8 [YJL166W] and CYC1 [YJR048W] and CYT1 [YOR065W] and QCR2 [YPR191W]).
- 2 H+ + 2 superoxide → hydrogen peroxide + oxygen in the mitochondrial intermembrane space. superoxide:superoxide oxidoreductase (EC 1.15.1.1), encoded by SOD1 [YJR104C]. KEGG R00275.
- superoxide [cytoplasm] ⇌ superoxide [mitochondrial intermembrane space]. superoxide diffusion, no gene assigned.
- 2 ferricytochrome c + (R)-lactate → 2 ferrocytochrome c + 2 H+ + pyruvate in the mitochondrial intermembrane space. (R)-Lactate:ferricytochrome-c 2-oxidoreductase (EC 1.1.2.4), encoded by (DLD1 [YDL174C] and CYC1 [YJR048W]) or (DLD1 [YDL174C] and CYC7 [YEL039C]). KEGG R00197.
- H2O + leukotriene A4 ⇌ (5S,6S)-di-HETE in the cytoplasm. leukotriene A4 hydrolase (EC 3.3.2.6), encoded by LAP2 [YNL045W].
- H2O + leukotriene A4 ⇌ (5S,6S)-di-HETE in the nucleus. leukotriene A4 hydrolase (EC 3.3.2.6), encoded by LAP2 [YNL045W].
- H2O + leukotriene A4 ⇌ Delta(6)-trans,Delta(8)-cis-leukotriene B4 in the cytoplasm. leukotriene A4 hydrolase (EC 3.3.2.6), encoded by LAP2 [YNL045W].
- H2O + leukotriene A4 ⇌ Delta(6)-trans,Delta(8)-cis-leukotriene B4 in the nucleus. leukotriene A4 hydrolase (EC 3.3.2.6), encoded by LAP2 [YNL045W].
- H2O + leukotriene A4 ⇌ leukotriene B4 in the cytoplasm. leukotriene A4 hydrolase (EC 3.3.2.6), encoded by LAP2 [YNL045W]. KEGG R03057; MetaNetX MNXR107919.
- H2O + leukotriene A4 ⇌ leukotriene B4 in the nucleus. leukotriene A4 hydrolase (EC 3.3.2.6), encoded by LAP2 [YNL045W]. KEGG R03057; MetaNetX MNXR107919.
- H+ [cytoplasm] + NADH [cytoplasm] + ubiquinone-6 [mitochondrial membrane] → NAD [cytoplasm] + ubiquinol-6 [mitochondrial membrane]. NADH dehydrogenase, cytosolic/mitochondrial (EC 1.6.5.9), encoded by NDE2 [YDL085W] or NDE1 [YMR145C]. MetaNetX MNXR101868.
- H+ [mitochondrion] + NADH [mitochondrion] + ubiquinone-6 [mitochondrial membrane] → NAD [mitochondrion] + ubiquinol-6 [mitochondrial membrane]. NADH:ubiquinone oxidoreductase (EC 1.6.5.9), encoded by NDI1 [YML120C]. MetaNetX MNXR101869.
- H2O + UDP → H+ + phosphate + UMP in the Golgi. nucleoside diphosphatase (EC 3.6.1.42), encoded by GDA1 [YEL042W]. KEGG R00155; MetaNetX MNXR101931.
- GDP + H2O → GMP + H+ + phosphate in the Golgi. nucleoside-diphosphatase (GDP), Golgi (EC 3.6.1.42), encoded by GDA1 [YEL042W]. KEGG R00328; MetaNetX MNXR101928.
- GDP-alpha-D-mannose [cytoplasm] + GMP [Golgi] → GDP-alpha-D-mannose [Golgi] + GMP [cytoplasm]. GDP-mannose antiport, encoded by VRG4 [YGL225W]. MetaNetX MNXR100090.
- GDP-alpha-D-mannose + inositol-P-ceramide A (C24) → GDP + mannosylinositol phosphorylceramide A (C24) in the Golgi. MIPC synthase (EC 2.-.-.-, 2.4.-.-), encoded by (CSG2 [YBR036C] and CSH1 [YBR161W]) or (CSG2 [YBR036C] and SUR1 [YPL057C]). MetaNetX MNXR126697.
- mannosylinositol phosphorylceramide A (C24) [Golgi] + 1-phosphatidyl-1D-myo-inositol (1-16:0, 2-16:1) [Golgi membrane] → inositol phosphomannosylinositol phosphoceramide A (C24) [Golgi] + diglyceride (1-16:0, 2-16:1) [Golgi membrane]. inositolphosphotransferase (PI (1-16:0, 2-16:1) MIPC-A (C24)) (EC 2.-.-.-), encoded by IPT1 [YDR072C].
- inositol phosphomannosylinositol phosphoceramide A (C24) [Golgi] → 1.29853 inositol phosphomannosylinositol phosphoceramide backbone [Golgi] + 0.284483 C18:0 chain [cytoplasm] + 0.368644 C24:0 chain [cytoplasm]. inositol phosphomannosylinositol phosphoceramide A (C24) [Golgi] SLIME rxn, no gene assigned. NOTES: pseudo-reaction part of the SLIMEr formalism (PR #112); units in mg/gDWh
- inositol phosphomannosylinositol phosphoceramide backbone [Golgi] → inositol phosphomannosylinositol phosphoceramide backbone [cytoplasm]. inositol phosphomannosylinositol phosphoceramide transport, no gene assigned. NOTES: pseudo-reaction part of the SLIMEr formalism (PR #112); units in mg/gDWh
- 0.0127316 1-phosphatidyl-1D-myo-inositol backbone + 0.00489805 ergosterol + 0.00136368 phosphatidyl-L-serine backbone + 0.00967832 phosphatidylcholine backbone + 0.0100744 phosphatidylethanolamine backbone + 0.00339419 triglyceride backbone + 5.09067e-05 ceramide backbone + 0.0134233 inositol phosphomannosylinositol phosphoceramide backbone + 0.000845321 inositol-P-ceramide backbone + 0.00187059 mannosylinositol phosphorylceramide backbone + 2.06511e-05 long-chain base backbone + 0.0052584 phosphatidate backbone + 0.00199 diglyceride backbone + 0.000164409 sn-2-acyl-1-lysophosphatidylinositol backbone + 4.23628e-05 phosphatidylglycerol backbone + 0.00113216 cardiolipin backbone → lipid backbone in the cytoplasm. lipid backbone pseudoreaction, no gene assigned. NOTES: pseudo-reaction part of the SLIMEr formalism (PR #112); units in mg/gDWh
- lipid backbone + lipid chain → lipid in the cytoplasm. lipid pseudoreaction - merge, no gene assigned. NOTES: pseudo-reaction part of the SLIMEr formalism (PR #112); units in mg/gDWh
- 0.00511457 C16:0 chain + 0.0187478 C16:1 chain + 0.00492144 C18:0 chain + 0.00843474 C18:1 chain + 6.384e-05 C24:0 chain + 0.00490356 C26:0 chain → lipid chain in the cytoplasm. lipid chain pseudoreaction, no gene assigned. NOTES: pseudo-reaction part of the SLIMEr formalism (PR #112); units in mg/gDWh
- inositol phosphomannosylinositol phosphoceramide A (C24) [Golgi] ⇌ inositol phosphomannosylinositol phosphoceramide A (C24) [endoplasmic reticulum]. M(IP)2C transport, no gene assigned.
- diglyceride (1-16:0, 2-16:1) [endoplasmic reticulum membrane] ⇌ diglyceride (1-16:0, 2-16:1) [Golgi membrane]. diglyceride (1-16:0, 2-16:1) transport, ER membrane-Golgi membrane, no gene assigned.
- mannosylinositol phosphorylceramide A (C24) [Golgi] + 1-phosphatidyl-1D-myo-inositol (1-16:1, 2-16:1) [Golgi membrane] → inositol phosphomannosylinositol phosphoceramide A (C24) [Golgi] + diglyceride (1-16:1, 2-16:1) [Golgi membrane]. inositolphosphotransferase (PI (1-16:1, 2-16:1) MIPC-A (C24)) (EC 2.-.-.-), encoded by IPT1 [YDR072C].
- diglyceride (1-16:1, 2-16:1) [endoplasmic reticulum membrane] ⇌ diglyceride (1-16:1, 2-16:1) [Golgi membrane]. diglyceride (1-16:1, 2-16:1) transport, ER membrane-Golgi membrane, no gene assigned.
- mannosylinositol phosphorylceramide A (C24) [Golgi] + 1-phosphatidyl-1D-myo-inositol (1-18:0, 2-16:1) [Golgi membrane] → inositol phosphomannosylinositol phosphoceramide A (C24) [Golgi] + diglyceride (1-18:0, 2-16:1) [Golgi membrane]. inositolphosphotransferase (PI (1-18:0, 2-16:1) MIPC-A (C24)) (EC 2.-.-.-), encoded by IPT1 [YDR072C].
- diglyceride (1-18:0, 2-16:1) [endoplasmic reticulum membrane] ⇌ diglyceride (1-18:0, 2-16:1) [Golgi membrane]. diglyceride (1-18:0, 2-16:1) transport, ER membrane-Golgi membrane, no gene assigned.
- mannosylinositol phosphorylceramide A (C24) [Golgi] + 1-phosphatidyl-1D-myo-inositol (1-18:1, 2-16:1) [Golgi membrane] → inositol phosphomannosylinositol phosphoceramide A (C24) [Golgi] + diglyceride (1-18:1, 2-16:1) [Golgi membrane]. inositolphosphotransferase (PI (1-18:1, 2-16:1) MIPC-A (C24)) (EC 2.-.-.-), encoded by IPT1 [YDR072C].
- diglyceride (1-18:1, 2-16:1) [endoplasmic reticulum membrane] ⇌ diglyceride (1-18:1, 2-16:1) [Golgi membrane]. diglyceride (1-18:1, 2-16:1) transport, ER membrane-Golgi membrane, no gene assigned.
- mannosylinositol phosphorylceramide A (C24) [Golgi] + 1-phosphatidyl-1D-myo-inositol (1-16:0, 2-18:1) [Golgi membrane] → inositol phosphomannosylinositol phosphoceramide A (C24) [Golgi] + diglyceride (1-16:0, 2-18:1) [Golgi membrane]. inositolphosphotransferase (PI (1-16:0, 2-18:1) MIPC-A (C24)) (EC 2.-.-.-), encoded by IPT1 [YDR072C].
- diglyceride (1-16:0, 2-18:1) [endoplasmic reticulum membrane] ⇌ diglyceride (1-16:0, 2-18:1) [Golgi membrane]. diglyceride (1-16:0, 2-18:1) transport, ER membrane-Golgi membrane, no gene assigned.
- mannosylinositol phosphorylceramide A (C24) [Golgi] + 1-phosphatidyl-1D-myo-inositol (1-16:1, 2-18:1) [Golgi membrane] → inositol phosphomannosylinositol phosphoceramide A (C24) [Golgi] + diglyceride (1-16:1, 2-18:1) [Golgi membrane]. inositolphosphotransferase (PI (1-16:1, 2-18:1) MIPC-A (C24)) (EC 2.-.-.-), encoded by IPT1 [YDR072C].
- diglyceride (1-16:1, 2-18:1) [endoplasmic reticulum membrane] ⇌ diglyceride (1-16:1, 2-18:1) [Golgi membrane]. diglyceride (1-16:1, 2-18:1) transport, ER membrane-Golgi membrane, no gene assigned.
- mannosylinositol phosphorylceramide A (C24) [Golgi] + 1-phosphatidyl-1D-myo-inositol (1-18:0, 2-18:1) [Golgi membrane] → inositol phosphomannosylinositol phosphoceramide A (C24) [Golgi] + diglyceride (1-18:0, 2-18:1) [Golgi membrane]. inositolphosphotransferase (PI (1-18:0, 2-18:1) MIPC-A (C24)) (EC 2.-.-.-), encoded by IPT1 [YDR072C].
- diglyceride (1-18:0, 2-18:1) [endoplasmic reticulum membrane] ⇌ diglyceride (1-18:0, 2-18:1) [Golgi membrane]. diglyceride (1-18:0, 2-18:1) transport, ER membrane-Golgi membrane, no gene assigned.
- mannosylinositol phosphorylceramide A (C24) [Golgi] + 1-phosphatidyl-1D-myo-inositol (1-18:1, 2-18:1) [Golgi membrane] → inositol phosphomannosylinositol phosphoceramide A (C24) [Golgi] + diglyceride (1-18:1, 2-18:1) [Golgi membrane]. inositolphosphotransferase (PI (1-18:1, 2-18:1) MIPC-A (C24)) (EC 2.-.-.-), encoded by IPT1 [YDR072C].
- diglyceride (1-18:1, 2-18:1) [endoplasmic reticulum membrane] ⇌ diglyceride (1-18:1, 2-18:1) [Golgi membrane]. diglyceride (1-18:1, 2-18:1) transport, ER membrane-Golgi membrane, no gene assigned.
- mannosylinositol phosphorylceramide A (C24) [Golgi] → 1.05641 mannosylinositol phosphorylceramide backbone [Golgi] + 0.284483 C18:0 chain [cytoplasm] + 0.368644 C24:0 chain [cytoplasm]. mannosylinositol phosphorylceramide A (C24) [Golgi] SLIME rxn, no gene assigned. NOTES: pseudo-reaction part of the SLIMEr formalism (PR #112); units in mg/gDWh
- mannosylinositol phosphorylceramide backbone [Golgi] → mannosylinositol phosphorylceramide backbone [cytoplasm]. mannosylinositol phosphorylceramide transport, no gene assigned. NOTES: pseudo-reaction part of the SLIMEr formalism (PR #112); units in mg/gDWh
- mannosylinositol phosphorylceramide A (C24) [Golgi] ⇌ mannosylinositol phosphorylceramide A (C24) [endoplasmic reticulum]. MIPC transport, no gene assigned.
- GDP-alpha-D-mannose + inositol-P-ceramide A (C26) → GDP + mannosylinositol phosphorylceramide A (C26) in the Golgi. MIPC synthase (EC 2.-.-.-, 2.4.-.-), encoded by (CSG2 [YBR036C] and CSH1 [YBR161W]) or (CSG2 [YBR036C] and SUR1 [YPL057C]).
- mannosylinositol phosphorylceramide A (C26) [Golgi] + 1-phosphatidyl-1D-myo-inositol (1-16:0, 2-16:1) [Golgi membrane] → inositol phosphomannosylinositol phosphoceramide A (C26) [Golgi] + diglyceride (1-16:0, 2-16:1) [Golgi membrane]. inositolphosphotransferase (PI (1-16:0, 2-16:1) MIPC-A (C26)) (EC 2.-.-.-), encoded by IPT1 [YDR072C].
- inositol phosphomannosylinositol phosphoceramide A (C26) [Golgi] → 1.32658 inositol phosphomannosylinositol phosphoceramide backbone [Golgi] + 0.284483 C18:0 chain [cytoplasm] + 0.396698 C26:0 chain [cytoplasm]. inositol phosphomannosylinositol phosphoceramide A (C26) [Golgi] SLIME rxn, no gene assigned. NOTES: pseudo-reaction part of the SLIMEr formalism (PR #112); units in mg/gDWh
- inositol phosphomannosylinositol phosphoceramide A (C26) [Golgi] ⇌ inositol phosphomannosylinositol phosphoceramide A (C26) [endoplasmic reticulum]. M(IP)2C transport, no gene assigned.
- mannosylinositol phosphorylceramide A (C26) [Golgi] + 1-phosphatidyl-1D-myo-inositol (1-16:1, 2-16:1) [Golgi membrane] → inositol phosphomannosylinositol phosphoceramide A (C26) [Golgi] + diglyceride (1-16:1, 2-16:1) [Golgi membrane]. inositolphosphotransferase (PI (1-16:1, 2-16:1) MIPC-A (C26)) (EC 2.-.-.-), encoded by IPT1 [YDR072C].
- mannosylinositol phosphorylceramide A (C26) [Golgi] + 1-phosphatidyl-1D-myo-inositol (1-18:0, 2-16:1) [Golgi membrane] → inositol phosphomannosylinositol phosphoceramide A (C26) [Golgi] + diglyceride (1-18:0, 2-16:1) [Golgi membrane]. inositolphosphotransferase (PI (1-18:0, 2-16:1) MIPC-A (C26)) (EC 2.-.-.-), encoded by IPT1 [YDR072C].
- mannosylinositol phosphorylceramide A (C26) [Golgi] + 1-phosphatidyl-1D-myo-inositol (1-18:1, 2-16:1) [Golgi membrane] → inositol phosphomannosylinositol phosphoceramide A (C26) [Golgi] + diglyceride (1-18:1, 2-16:1) [Golgi membrane]. inositolphosphotransferase (PI (1-18:1, 2-16:1) MIPC-A (C26)) (EC 2.-.-.-), encoded by IPT1 [YDR072C].
- mannosylinositol phosphorylceramide A (C26) [Golgi] + 1-phosphatidyl-1D-myo-inositol (1-16:0, 2-18:1) [Golgi membrane] → inositol phosphomannosylinositol phosphoceramide A (C26) [Golgi] + diglyceride (1-16:0, 2-18:1) [Golgi membrane]. inositolphosphotransferase (PI (1-16:0, 2-18:1) MIPC-A (C26)) (EC 2.-.-.-), encoded by IPT1 [YDR072C].
- mannosylinositol phosphorylceramide A (C26) [Golgi] + 1-phosphatidyl-1D-myo-inositol (1-16:1, 2-18:1) [Golgi membrane] → inositol phosphomannosylinositol phosphoceramide A (C26) [Golgi] + diglyceride (1-16:1, 2-18:1) [Golgi membrane]. inositolphosphotransferase (PI (1-16:1, 2-18:1) MIPC-A (C26)) (EC 2.-.-.-), encoded by IPT1 [YDR072C].
- mannosylinositol phosphorylceramide A (C26) [Golgi] + 1-phosphatidyl-1D-myo-inositol (1-18:0, 2-18:1) [Golgi membrane] → inositol phosphomannosylinositol phosphoceramide A (C26) [Golgi] + diglyceride (1-18:0, 2-18:1) [Golgi membrane]. inositolphosphotransferase (PI (1-18:0, 2-18:1) MIPC-A (C26)) (EC 2.-.-.-), encoded by IPT1 [YDR072C].
- mannosylinositol phosphorylceramide A (C26) [Golgi] + 1-phosphatidyl-1D-myo-inositol (1-18:1, 2-18:1) [Golgi membrane] → inositol phosphomannosylinositol phosphoceramide A (C26) [Golgi] + diglyceride (1-18:1, 2-18:1) [Golgi membrane]. inositolphosphotransferase (PI (1-18:1, 2-18:1) MIPC-A (C26)) (EC 2.-.-.-), encoded by IPT1 [YDR072C].
- mannosylinositol phosphorylceramide A (C26) [Golgi] → 1.08446 mannosylinositol phosphorylceramide backbone [Golgi] + 0.284483 C18:0 chain [cytoplasm] + 0.396698 C26:0 chain [cytoplasm]. mannosylinositol phosphorylceramide A (C26) [Golgi] SLIME rxn, no gene assigned. NOTES: pseudo-reaction part of the SLIMEr formalism (PR #112); units in mg/gDWh
- mannosylinositol phosphorylceramide A (C26) [Golgi] ⇌ mannosylinositol phosphorylceramide A (C26) [endoplasmic reticulum]. MIPC transport, no gene assigned.
- GDP-alpha-D-mannose + inositol-P-ceramide B' (C24) → GDP + mannosylinositol phosphorylceramide B' (C24) in the Golgi. MIPC synthase (EC 2.-.-.-, 2.4.-.-), encoded by (CSG2 [YBR036C] and CSH1 [YBR161W]) or (CSG2 [YBR036C] and SUR1 [YPL057C]).
- mannosylinositol phosphorylceramide B' (C24) [Golgi] + 1-phosphatidyl-1D-myo-inositol (1-16:0, 2-16:1) [Golgi membrane] → inositol phosphomannosylinositol phosphoceramide B' (C24) [Golgi] + diglyceride (1-16:0, 2-16:1) [Golgi membrane]. inositolphosphotransferase (PI (1-16:0, 2-16:1) MIPC-B' (C24)) (EC 2.-.-.-), encoded by IPT1 [YDR072C].
- inositol phosphomannosylinositol phosphoceramide B' (C24) [Golgi] → 1.31453 inositol phosphomannosylinositol phosphoceramide backbone [Golgi] + 0.284483 C18:0 chain [cytoplasm] + 0.368644 C24:0 chain [cytoplasm]. inositol phosphomannosylinositol phosphoceramide B' (C24) [Golgi] SLIME rxn, no gene assigned. NOTES: pseudo-reaction part of the SLIMEr formalism (PR #112); units in mg/gDWh
- inositol phosphomannosylinositol phosphoceramide B' (C24) [Golgi] ⇌ inositol phosphomannosylinositol phosphoceramide B' (C24) [endoplasmic reticulum]. M(IP)2C transport, no gene assigned.
- mannosylinositol phosphorylceramide B' (C24) [Golgi] + 1-phosphatidyl-1D-myo-inositol (1-16:1, 2-16:1) [Golgi membrane] → inositol phosphomannosylinositol phosphoceramide B' (C24) [Golgi] + diglyceride (1-16:1, 2-16:1) [Golgi membrane]. inositolphosphotransferase (PI (1-16:1, 2-16:1) MIPC-B' (C24)) (EC 2.-.-.-), encoded by IPT1 [YDR072C].
- mannosylinositol phosphorylceramide B' (C24) [Golgi] + 1-phosphatidyl-1D-myo-inositol (1-18:0, 2-16:1) [Golgi membrane] → inositol phosphomannosylinositol phosphoceramide B' (C24) [Golgi] + diglyceride (1-18:0, 2-16:1) [Golgi membrane]. inositolphosphotransferase (PI (1-18:0, 2-16:1) MIPC-B' (C24)) (EC 2.-.-.-), encoded by IPT1 [YDR072C].
- mannosylinositol phosphorylceramide B' (C24) [Golgi] + 1-phosphatidyl-1D-myo-inositol (1-18:1, 2-16:1) [Golgi membrane] → inositol phosphomannosylinositol phosphoceramide B' (C24) [Golgi] + diglyceride (1-18:1, 2-16:1) [Golgi membrane]. inositolphosphotransferase (PI (1-18:1, 2-16:1) MIPC-B' (C24)) (EC 2.-.-.-), encoded by IPT1 [YDR072C].
- mannosylinositol phosphorylceramide B' (C24) [Golgi] + 1-phosphatidyl-1D-myo-inositol (1-16:0, 2-18:1) [Golgi membrane] → inositol phosphomannosylinositol phosphoceramide B' (C24) [Golgi] + diglyceride (1-16:0, 2-18:1) [Golgi membrane]. inositolphosphotransferase (PI (1-16:0, 2-18:1) MIPC-B' (C24)) (EC 2.-.-.-), encoded by IPT1 [YDR072C].
- mannosylinositol phosphorylceramide B' (C24) [Golgi] + 1-phosphatidyl-1D-myo-inositol (1-16:1, 2-18:1) [Golgi membrane] → inositol phosphomannosylinositol phosphoceramide B' (C24) [Golgi] + diglyceride (1-16:1, 2-18:1) [Golgi membrane]. inositolphosphotransferase (PI (1-16:1, 2-18:1) MIPC-B' (C24)) (EC 2.-.-.-), encoded by IPT1 [YDR072C].
- mannosylinositol phosphorylceramide B' (C24) [Golgi] + 1-phosphatidyl-1D-myo-inositol (1-18:0, 2-18:1) [Golgi membrane] → inositol phosphomannosylinositol phosphoceramide B' (C24) [Golgi] + diglyceride (1-18:0, 2-18:1) [Golgi membrane]. inositolphosphotransferase (PI (1-18:0, 2-18:1) MIPC-B' (C24)) (EC 2.-.-.-), encoded by IPT1 [YDR072C].
- mannosylinositol phosphorylceramide B' (C24) [Golgi] + 1-phosphatidyl-1D-myo-inositol (1-18:1, 2-18:1) [Golgi membrane] → inositol phosphomannosylinositol phosphoceramide B' (C24) [Golgi] + diglyceride (1-18:1, 2-18:1) [Golgi membrane]. inositolphosphotransferase (PI (1-18:1, 2-18:1) MIPC-B' (C24)) (EC 2.-.-.-), encoded by IPT1 [YDR072C].
- mannosylinositol phosphorylceramide B' (C24) [Golgi] → 1.07241 mannosylinositol phosphorylceramide backbone [Golgi] + 0.284483 C18:0 chain [cytoplasm] + 0.368644 C24:0 chain [cytoplasm]. mannosylinositol phosphorylceramide B' (C24) [Golgi] SLIME rxn, no gene assigned. NOTES: pseudo-reaction part of the SLIMEr formalism (PR #112); units in mg/gDWh
- mannosylinositol phosphorylceramide B' (C24) [Golgi] ⇌ mannosylinositol phosphorylceramide B' (C24) [endoplasmic reticulum]. MIPC transport, no gene assigned.
- GDP-alpha-D-mannose + inositol-P-ceramide B' (C26) → GDP + mannosylinositol phosphorylceramide B' (C26) in the Golgi. MIPC synthase (EC 2.-.-.-, 2.4.-.-), encoded by (CSG2 [YBR036C] and CSH1 [YBR161W]) or (CSG2 [YBR036C] and SUR1 [YPL057C]).
- mannosylinositol phosphorylceramide B' (C26) [Golgi] + 1-phosphatidyl-1D-myo-inositol (1-16:0, 2-16:1) [Golgi membrane] → inositol phosphomannosylinositol phosphoceramide B' (C26) [Golgi] + diglyceride (1-16:0, 2-16:1) [Golgi membrane]. inositolphosphotransferase (PI (1-16:0, 2-16:1) MIPC-B' (C26)) (EC 2.-.-.-), encoded by IPT1 [YDR072C].
- inositol phosphomannosylinositol phosphoceramide B' (C26) [Golgi] → 1.34258 inositol phosphomannosylinositol phosphoceramide backbone [Golgi] + 0.284483 C18:0 chain [cytoplasm] + 0.396698 C26:0 chain [cytoplasm]. inositol phosphomannosylinositol phosphoceramide B' (C26) [Golgi] SLIME rxn, no gene assigned. NOTES: pseudo-reaction part of the SLIMEr formalism (PR #112); units in mg/gDWh
- inositol phosphomannosylinositol phosphoceramide B' (C26) [Golgi] ⇌ inositol phosphomannosylinositol phosphoceramide B' (C26) [endoplasmic reticulum]. M(IP)2C transport, no gene assigned.
- mannosylinositol phosphorylceramide B' (C26) [Golgi] + 1-phosphatidyl-1D-myo-inositol (1-16:1, 2-16:1) [Golgi membrane] → inositol phosphomannosylinositol phosphoceramide B' (C26) [Golgi] + diglyceride (1-16:1, 2-16:1) [Golgi membrane]. inositolphosphotransferase (PI (1-16:1, 2-16:1) MIPC-B' (C26)) (EC 2.-.-.-), encoded by IPT1 [YDR072C].
- mannosylinositol phosphorylceramide B' (C26) [Golgi] + 1-phosphatidyl-1D-myo-inositol (1-18:0, 2-16:1) [Golgi membrane] → inositol phosphomannosylinositol phosphoceramide B' (C26) [Golgi] + diglyceride (1-18:0, 2-16:1) [Golgi membrane]. inositolphosphotransferase (PI (1-18:0, 2-16:1) MIPC-B' (C26)) (EC 2.-.-.-), encoded by IPT1 [YDR072C].
- mannosylinositol phosphorylceramide B' (C26) [Golgi] + 1-phosphatidyl-1D-myo-inositol (1-18:1, 2-16:1) [Golgi membrane] → inositol phosphomannosylinositol phosphoceramide B' (C26) [Golgi] + diglyceride (1-18:1, 2-16:1) [Golgi membrane]. inositolphosphotransferase (PI (1-18:1, 2-16:1) MIPC-B' (C26)) (EC 2.-.-.-), encoded by IPT1 [YDR072C].